Organism: Streptomonospora litoralis M2, genome GCF_004323735.1 (Actinomycetota); 9 of 10 orthologous groups of one pathway present.

- PyrB, Asparta (COG0540; Hte carbamoyltransferase, catalytic subunit): EKD16_RS09950 (WP_131098125.1, 302 aa)
- AllB, Dihydroorotase (COG0044; EC 3.5.2.3): EKD16_RS09380 (WP_131098031.1, 440 aa), EKD16_RS09955 (WP_131102305.1, 432 aa)
- PyrD, Dihydroorotate dehydrogenase (COG0167; EC 1.3.5.2): EKD16_RS09975 (WP_131098129.1, 315 aa), EKD16_RS16505 (WP_131099201.1, 383 aa)
- PyrE, Orotate phosphoribosyltransferase (COG0461; EC 2.4.2.10): EKD16_RS23415 (WP_131101456.1, 177 aa)
- PyrF, Orotidine-5'-phosphate decarboxylase (COG0284; EC 4.1.1.23): EKD16_RS09980 (WP_131098130.1, 233 aa)
- Adk, Adenylate kinase (COG0563; EC 2.7.4.3): EKD16_RS20430 (WP_131100417.1, 216 aa), EKD16_RS21290 (WP_131100767.1, 170 aa)
- PyrH, Uridylate kinase (COG0528; EC 2.7.4.22): EKD16_RS19040 (WP_242677459.1, 241 aa)
- Ndk, Nucleoside diphosphate kinase (COG0105; EC 2.7.4.6): EKD16_RS17490 (WP_131099366.1, 136 aa)
- PyrG, CTP synthase (UTP-ammonia lyase) (COG0504; EC 6.3.4.2): EKD16_RS10795 (WP_131098266.1, 571 aa)
Not found in this genome: PyrC (COG0418)

Pathway or system: Pyrimidine biosynthesis.
